A KEGG organism pathway
Organism: Micromonospora maris (Prokaryotes > Bacteria > Actinomycetota > Micromonospora)
Projected from a reference pathway through KEGG orthologs, so not all of it need apply to this organism.

## Genes
* VAB18032_06510: Ku family containing protein [K10979]
* VAB18032_06515: DNA polymerase LigD ligase subunit [K01971; EC 6.5.1.1]
* VAB18032_10310: DNA ligase D, 3'-phosphoesterase domain-containing protein [K01971; EC 6.5.1.1]
* VAB18032_06520: DNA polymerase ligd, polymerase domain protein [K01971; EC 6.5.1.1]
* VAB18032_29756: DNA polymerase LigD polymerase subunit [K01971; EC 6.5.1.1]

This pathway is Non-homologous end-joining - Micromonospora maris.
KEGG pathway vma03450
Class: Genetic Information Processing > Replication and repair
